Organism: Fonsecaea pedrosoi CBS 271.37. Proteins placed by automatic annotation (unreviewed entries).

Sub-pathway: 4-aminobenzoate from chorismate
Step 1 of 2: aminodeoxychorismate synthase (EC 2.6.1.85). Genes: Z517_10854 (A0A0D2GUR2)
  chorismate + L-glutamine = 4-amino-4-deoxychorismate + L-glutamate [RHEA:11672]

Sub-pathway: 7,8-dihydrofolate from 2-amino-4-hydroxy-6-hydroxymethyl-7,8-dihydropteridine diphosphate and 4-aminobenzoate
Step 1 of 2: dihydropteroate synthase (EC 2.5.1.15); 2-amino-4-hydroxy-6-hydroxymethyldihydropteridine diphosphokinase (EC 2.7.6.3); dihydroneopterin aldolase (EC 4.1.2.25). Genes: Z517_04081 (A0A0D2GJV1)
  (7,8-dihydropterin-6-yl)methyl diphosphate + 4-aminobenzoate = 7,8-dihydropteroate + diphosphate [RHEA:19949]
  6-hydroxymethyl-7,8-dihydropterin + ATP = (7,8-dihydropterin-6-yl)methyl diphosphate + AMP + H(+) [RHEA:11412]
  7,8-dihydroneopterin = 6-hydroxymethyl-7,8-dihydropterin + glycolaldehyde [RHEA:10540]

Not placed at a step:
Other members. Genes: Z517_06859 (A0A0D2H6E9)

Pathway: tetrahydrofolate biosynthesis (cofactor biosynthesis) in Fonsecaea pedrosoi CBS 271.37.
